Peptidoglycan recycling in Micromonospora cremea

Class: Cell wall biogenesis. Proteins placed by automatic annotation (unreviewed entries).

Member: anhydro-N-acetylmuramic acid kinase (EC 2.7.1.170). Genes: anmK (SAMN04489832_6448, A0A1N6B030)
  1,6-anhydro-N-acetyl-beta-muramate + ATP + H2O = N-acetyl-D-muramate 6-phosphate + ADP + H(+) [RHEA:24952]
